Fructose and mannose metabolism in Neisseria elongata subsp glycolytica ATCC 29315
Subsystem of AGORA2 Neisseria elongata subsp glycolytica ATCC 29315, a genome-scale metabolic model of Neisseria elongata subsp glycolytica ATCC 29315, version 2.01. It holds 4 reactions and 4 genes.
Reactions are grouped by the subsystem they have in other AGORA2 strains.

- D-Fructose 1-phosphate <-> Dihydroxyacetone phosphate + D-Glyceraldehyde in the cytoplasm. D-Fructose 1-Phosphate D-Glyceraldehyde-3-Phosphate-Lyase (EC 4.1.2.13), encoded by g.2182.peg.913. Rhea 30854; KEGG R02568; MetaNetX MNXR99460.
- D-Mannose 6-phosphate <-> D-Fructose 6-phosphate in the cytoplasm. Mannose-6-Phosphate Isomerase (EC 5.3.1.8), encoded by g.2182.peg.492. KEGG R01819; MetaNetX MNXR101382.
- D-Fructose 6-phosphate + UTP -> D-Fructose 1,6-bisphosphate + H+ + UDP in the cytoplasm. UTP:D-Fructose-6-Phosphate 1-Phosphotransferase, encoded by g.2182.peg.1273. MetaNetX MNXR105312.
- D-glucose <-> D-Fructose in the cytoplasm. xylose isomerase (EC 5.3.1.5), encoded by g.2182.peg.2742. MetaNetX MNXR93649.